Purine biosynthesis in Parasphingopyxis algicola JCM 31719

Genome GCF_013378075.1 (Alphaproteobacteria); 17 of 20 orthologous groups present.

- PurF, Glutamine phosphoribosylpyrophosphate amidotransferase (COG0034; EC 2.4.2.14): HFP57_RS02675 (WP_176868352.1, 489 aa)
  5-phospho-beta-D-ribosylamine + L-glutamate + diphosphate = 5-phospho-alpha-D-ribose 1-diphosphate + L-glutamine + H2O
- PurD, Phosphoribosylamine-glycine ligase (COG0151; EC 6.3.4.13): HFP57_RS11040 (WP_176869814.1, 423 aa)
  5-phospho-beta-D-ribosylamine + glycine + ATP = N(1)-(5-phospho-beta-D-ribosyl)glycinamide + ADP + phosphate + H(+)
- PurN, Folate-dependent phosphoribosylglycinamide formyltransferase (COG0299; EC 2.1.2.2): HFP57_RS03150 (WP_176868437.1, 319 aa)
  N(1)-(5-phospho-beta-D-ribosyl)glycinamide + (6R)-10-formyltetrahydrofolate = N(2)-formyl-N(1)-(5-phospho-beta-D-ribosyl)glycinamide + (6S)-5,6,7,8-tetrahydrofolate + H(+)
- PurT, Formate-dependent phosphoribosylglycinamide formyltransferase (COG0027; EC 2.1.2.-): HFP57_RS15305 (WP_176870592.1, 398 aa)
- PurL1, Phosphoribosylformylglycinamidine (FGAM) synthase, synthetase domain (COG0046; EC 6.3.5.3): HFP57_RS15385 (WP_176870607.1, 734 aa)
  N(2)-formyl-N(1)-(5-phospho-beta-D-ribosyl)glycinamide + L-glutamine + ATP + H2O = 2-formamido-N(1)-(5-O-phospho-beta-D-ribosyl)acetamidine + L-glutamate + ADP + phosphate + H(+)
- PurL2, Phosphoribosylformylglycinamidine (FGAM) synthase, glutamine amidotransferase domain (COG0047; EC 6.3.5.3): HFP57_RS17560 (WP_176871396.1, 221 aa)
  N(2)-formyl-N(1)-(5-phospho-beta-D-ribosyl)glycinamide + L-glutamine + ATP + H2O = 2-formamido-N(1)-(5-O-phospho-beta-D-ribosyl)acetamidine + L-glutamate + ADP + phosphate + H(+)
- PurS, Phosphoribosylformylglycinamidine (FGAM) synthase, PurS subunit (COG1828; EC 6.3.5.3): HFP57_RS17565 (WP_176871007.1, 83 aa)
  N(2)-formyl-N(1)-(5-phospho-beta-D-ribosyl)glycinamide + L-glutamine + ATP + H2O = 2-formamido-N(1)-(5-O-phospho-beta-D-ribosyl)acetamidine + L-glutamate + ADP + phosphate + H(+)
- PurM, Phosphoribosylaminoimidazole (AIR) synthetase (COG0150; EC 6.3.3.1): HFP57_RS03155 (WP_176868438.1, 368 aa)
  2-formamido-N(1)-(5-O-phospho-beta-D-ribosyl)acetamidine + ATP = 5-amino-1-(5-phospho-beta-D-ribosyl)imidazole + ADP + phosphate + H(+)
- PurK, Phosphoribosylaminoimidazole carboxylase (NCAIR synthetase) (COG0026; EC 6.3.4.18): HFP57_RS10975 (WP_176869803.1, 359 aa)
  5-amino-1-(5-phospho-beta-D-ribosyl)imidazole + hydrogencarbonate + ATP = 5-carboxyamino-1-(5-phospho-D-ribosyl)imidazole + ADP + phosphate + 2 H(+)
- PurE, Phosphoribosylcarboxyaminoimidazole (NCAIR) mutase (COG0041; EC 5.4.99.18): HFP57_RS10970 (WP_176869802.1, 162 aa)
  5-carboxyamino-1-(5-phospho-D-ribosyl)imidazole + H(+) = 5-amino-1-(5-phospho-D-ribosyl)imidazole-4-carboxylate
- PurC, Phosphoribosylaminoimidazole-succinocarboxamide (SAICAR) synthase (COG0152; EC 6.3.2.6): HFP57_RS17580 (WP_176871010.1, 259 aa)
  5-amino-1-(5-phospho-D-ribosyl)imidazole-4-carboxylate + L-aspartate + ATP = (2S)-2-[5-amino-1-(5-phospho-beta-D-ribosyl)imidazole-4-carboxamido]succinate + ADP + phosphate + 2 H(+)
- PurB, Adenylosuccinate lyase (COG0015; EC 4.3.2.2): HFP57_RS00995 (WP_176868024.1, 444 aa)
  (1) N(6)-(1,2-dicarboxyethyl)-AMP = fumarate + AMP. (2) (2S)-2-[5-amino-1-(5-phospho-beta-D-ribosyl)imidazole-4-carboxamido]succinate = 5-amino-1-(5-phospho-beta-D-ribosyl)imidazole-4-carboxamide + fumarate
- PurH, Phosphoribosylaminoimidazolecarboxamide formyltransferase (AICAR transformylase) (COG0138; EC 2.1.2.3): HFP57_RS12105 (WP_176870002.1, 529 aa)
  (6R)-10-formyltetrahydrofolate + 5-amino-1-(5-phospho-beta-D-ribosyl)imidazole-4-carboxamide = 5-formamido-1-(5-phospho-D-ribosyl)imidazole-4-carboxamide + (6S)-5,6,7,8-tetrahydrofolate
- PurA, Adenylosuccinate synthase (COG0104; EC 6.3.4.4): HFP57_RS08110 (WP_176869308.1, 429 aa)
  IMP + L-aspartate + GTP = N(6)-(1,2-dicarboxyethyl)-AMP + GDP + phosphate + 2 H(+)
- GuaB, IMP dehydrogenase/GMP reductase (COG0516; EC 1.1.1.205): HFP57_RS03100 (WP_176868430.1, 485 aa)
  IMP + NAD(+) + H2O = XMP + NADH + H(+)
- GuaA1, GMP synthase, glutamine amidotransferase domain (COG0518; EC 6.3.5.2): HFP57_RS15270 (WP_176870585.1, 519 aa)
  XMP + L-glutamine + ATP + H2O = GMP + L-glutamate + AMP + diphosphate + 2 H(+)
- GuaA2, GMP synthase, PP-ATPase domain/subunit (COG0519; EC 6.3.5.2): HFP57_RS15270 (WP_176870585.1, 519 aa)
  XMP + L-glutamine + ATP + H2O = GMP + L-glutamate + AMP + diphosphate + 2 H(+)
Not found in this genome: PurU (COG0788), PurP (COG1759), PurO (COG3363)
